Organism: Ceratophyllum demersum
Source: MapMan bin assignment (PLAZA 5.0)

Genes assigned to this bin (2):
- CDE05G1203
- CDE05G3195

MapMan bin: Protein homeostasis > ubiquitin-proteasome system > ubiquitin-fold protein deconjugation > ubiquitin deconjugation > OTU deubiquitinase activities > deubiquitinase (OTU1)
Identifier: 19.2.3.1.2.1
Parent bin: Protein homeostasis > ubiquitin-proteasome system > ubiquitin-fold protein deconjugation > ubiquitin deconjugation > OTU deubiquitinase activities
